Regulon: WALNUT_00021643 targets
Species: Juglans regia
Database: PlantRegMap
Method: promoter scan with the factor's binding motif, no further support

Genes with the motif in their promoter (1223):
WALNUT_00018731, WALNUT_00019340, WALNUT_00017245, WALNUT_00015014, WALNUT_00018585, WALNUT_00003032, WALNUT_00006824, WALNUT_00019607, WALNUT_00031956, WALNUT_00020885, WALNUT_00016216, WALNUT_00011077, WALNUT_00004001, WALNUT_00010535, WALNUT_00010840, WALNUT_00020160, WALNUT_00007956, WALNUT_00003113, WALNUT_00010905, WALNUT_00026655, WALNUT_00004894, WALNUT_00023696, WALNUT_00027120, WALNUT_00014662, WALNUT_00001027,
WALNUT_00007497, WALNUT_00023391, WALNUT_00003967, WALNUT_00023727, WALNUT_00015859, WALNUT_00014751, WALNUT_00012813, WALNUT_00005821, WALNUT_00030019, WALNUT_00025898, WALNUT_00023632, WALNUT_00021076, WALNUT_00024727, WALNUT_00019430, WALNUT_00029998, WALNUT_00015192, WALNUT_00017320, WALNUT_00007401, WALNUT_00003915, WALNUT_00001923, WALNUT_00018907, WALNUT_00022919, WALNUT_00009143, WALNUT_00028555, WALNUT_00014424,
WALNUT_00031299, WALNUT_00028504, WALNUT_00007967, WALNUT_00030985, WALNUT_00007190, WALNUT_00008570, WALNUT_00023544, WALNUT_00018885, WALNUT_00011953, WALNUT_00028800, WALNUT_00009554, WALNUT_00027501, WALNUT_00025279, WALNUT_00000970, WALNUT_00027832, WALNUT_00010887, WALNUT_00003874, WALNUT_00019564, WALNUT_00008560, WALNUT_00019231, WALNUT_00005182, WALNUT_00002644, WALNUT_00011467, WALNUT_00028157, WALNUT_00017832,
WALNUT_00002736, WALNUT_00004039, WALNUT_00019494, WALNUT_00020687, WALNUT_00000529, WALNUT_00028469, WALNUT_00027328, WALNUT_00013697, WALNUT_00008551, WALNUT_00013482, WALNUT_00015344, WALNUT_00022915, WALNUT_00016107, WALNUT_00003754, WALNUT_00022443, WALNUT_00026687, WALNUT_00005035, WALNUT_00006621, WALNUT_00006181, WALNUT_00010132, WALNUT_00023648, WALNUT_00008834, WALNUT_00017187, WALNUT_00017017, WALNUT_00000728,
WALNUT_00024108, WALNUT_00022873, WALNUT_00017522, WALNUT_00002583, WALNUT_00025516, WALNUT_00023045, WALNUT_00017585, WALNUT_00021039, WALNUT_00010156, WALNUT_00014006, WALNUT_00004017, WALNUT_00007640, WALNUT_00012235, WALNUT_00006421, WALNUT_00012787, WALNUT_00013260, WALNUT_00031625, WALNUT_00025824, WALNUT_00005887, WALNUT_00006335, WALNUT_00012779, WALNUT_00004066, WALNUT_00025631, WALNUT_00027920, WALNUT_00011768,
WALNUT_00023261, WALNUT_00012565, WALNUT_00024044, WALNUT_00022765, WALNUT_00000527, WALNUT_00018733, WALNUT_00024062, WALNUT_00018229, WALNUT_00019222, WALNUT_00014295, WALNUT_00025019, WALNUT_00022729, WALNUT_00024616, WALNUT_00011196, WALNUT_00028745, WALNUT_00009633, WALNUT_00007114, WALNUT_00011379, WALNUT_00024419, WALNUT_00004602, WALNUT_00021047, WALNUT_00026906, WALNUT_00012226, WALNUT_00003531, WALNUT_00013942,
WALNUT_00007636, WALNUT_00023564, WALNUT_00026799, WALNUT_00022180, WALNUT_00004304, WALNUT_00025255, WALNUT_00005331, WALNUT_00022681, WALNUT_00011792, WALNUT_00013039, WALNUT_00017435, WALNUT_00025752, WALNUT_00009347, WALNUT_00014180, WALNUT_00009488, WALNUT_00020928, WALNUT_00024376, WALNUT_00022609, WALNUT_00017957, WALNUT_00024939, WALNUT_00028836, WALNUT_00028292, WALNUT_00012898, WALNUT_00021626, WALNUT_00001567,
WALNUT_00013795, WALNUT_00015960, WALNUT_00025760, WALNUT_00030391, WALNUT_00001448, WALNUT_00000371, WALNUT_00020104, WALNUT_00022062, WALNUT_00006564, WALNUT_00021358, WALNUT_00020361, WALNUT_00009076, WALNUT_00029576, WALNUT_00013631, WALNUT_00025839, WALNUT_00024224, WALNUT_00015648, WALNUT_00008650, WALNUT_00026749, WALNUT_00015466, WALNUT_00021244, WALNUT_00009190, WALNUT_00000848, WALNUT_00000410, WALNUT_00000918,
WALNUT_00030567, WALNUT_00005002, WALNUT_00006920, WALNUT_00019799, WALNUT_00020784, WALNUT_00003522, WALNUT_00008522, WALNUT_00001769, WALNUT_00030622, WALNUT_00020417, WALNUT_00012010, WALNUT_00001407, WALNUT_00012576, WALNUT_00006229, WALNUT_00018754, WALNUT_00022887, WALNUT_00021289, WALNUT_00027439, WALNUT_00000741, WALNUT_00005538, WALNUT_00030427, WALNUT_00001892, WALNUT_00015314, WALNUT_00003215, WALNUT_00008401,
WALNUT_00026180, WALNUT_00023679, WALNUT_00031908, WALNUT_00006701, WALNUT_00001144, WALNUT_00026075, WALNUT_00027934, WALNUT_00006844, WALNUT_00014742, WALNUT_00014059, WALNUT_00015334, WALNUT_00003876, WALNUT_00013076, WALNUT_00005312, WALNUT_00029410, WALNUT_00007278, WALNUT_00023141, WALNUT_00021436, WALNUT_00006025, WALNUT_00015788, WALNUT_00021713, WALNUT_00007061, WALNUT_00015000, WALNUT_00004146, WALNUT_00027232,
WALNUT_00021619, WALNUT_00014624, WALNUT_00013125, WALNUT_00013638, WALNUT_00012653, WALNUT_00030320, WALNUT_00020525, WALNUT_00027940, WALNUT_00001509, WALNUT_00020098, WALNUT_00017347, WALNUT_00024287, WALNUT_00013447, WALNUT_00004575, WALNUT_00008216, WALNUT_00012485, WALNUT_00031173, WALNUT_00015567, WALNUT_00032370, WALNUT_00013751, WALNUT_00002805, WALNUT_00004686, WALNUT_00028871, WALNUT_00027172, WALNUT_00004667,
WALNUT_00004005, WALNUT_00027574, WALNUT_00024390, WALNUT_00021595, WALNUT_00025487, WALNUT_00013133, WALNUT_00002899, WALNUT_00015821, WALNUT_00016379, WALNUT_00009350, WALNUT_00020200, WALNUT_00020642, WALNUT_00008212, WALNUT_00022191, WALNUT_00025936, WALNUT_00017266, WALNUT_00029422, WALNUT_00018976, WALNUT_00015307, WALNUT_00001963, WALNUT_00008913, WALNUT_00009767, WALNUT_00004944, WALNUT_00015525, WALNUT_00031089,
WALNUT_00004665, WALNUT_00023763, WALNUT_00005458, WALNUT_00027519, WALNUT_00024000, WALNUT_00018461, WALNUT_00010089, WALNUT_00022319, WALNUT_00011275, WALNUT_00032002, WALNUT_00009164, WALNUT_00007577, WALNUT_00012826, WALNUT_00002152, WALNUT_00004716, WALNUT_00019736, WALNUT_00029951, WALNUT_00018938, WALNUT_00029896, WALNUT_00013833, WALNUT_00022734, WALNUT_00023216, WALNUT_00013852, WALNUT_00000994, WALNUT_00009761,
WALNUT_00027530, WALNUT_00029413, WALNUT_00001902, WALNUT_00032395, WALNUT_00026716, WALNUT_00003833, WALNUT_00018777, WALNUT_00011062, WALNUT_00015291, WALNUT_00000156, WALNUT_00032439, WALNUT_00031078, WALNUT_00006301, WALNUT_00000217, WALNUT_00023278, WALNUT_00013619, WALNUT_00022204, WALNUT_00006036, WALNUT_00023267, WALNUT_00018098, WALNUT_00024135, WALNUT_00005781, WALNUT_00014618, WALNUT_00016694, WALNUT_00010264,
WALNUT_00001893, WALNUT_00004947, WALNUT_00004855, WALNUT_00021224, WALNUT_00001273, WALNUT_00007955, WALNUT_00018663, WALNUT_00022291, WALNUT_00016597, WALNUT_00026939, WALNUT_00005394, WALNUT_00002416, WALNUT_00017881, WALNUT_00011060, WALNUT_00020552, WALNUT_00026905, WALNUT_00021150, WALNUT_00027283, WALNUT_00029048, WALNUT_00008625, WALNUT_00027670, WALNUT_00028414, WALNUT_00029903, WALNUT_00000439, WALNUT_00021865,
WALNUT_00023809, WALNUT_00005931, WALNUT_00023810, WALNUT_00004941, WALNUT_00005583, WALNUT_00015382, WALNUT_00019569, WALNUT_00019251, WALNUT_00006050, WALNUT_00020620, WALNUT_00002839, WALNUT_00017298, WALNUT_00022687, WALNUT_00005927, WALNUT_00022178, WALNUT_00000670, WALNUT_00005525, WALNUT_00029372, WALNUT_00029953, WALNUT_00001984, WALNUT_00007944, WALNUT_00027973, WALNUT_00017251, WALNUT_00029146, WALNUT_00012385,
WALNUT_00030199, WALNUT_00027865, WALNUT_00004384, WALNUT_00016441, WALNUT_00019082, WALNUT_00013886, WALNUT_00009880, WALNUT_00031238, WALNUT_00011303, WALNUT_00007021, WALNUT_00023619, WALNUT_00010949, WALNUT_00002906, WALNUT_00011347, WALNUT_00004310, WALNUT_00003110, WALNUT_00009594, WALNUT_00032124, WALNUT_00015656, WALNUT_00024445, WALNUT_00014392, WALNUT_00008023, WALNUT_00010378, WALNUT_00027949, WALNUT_00004578,
WALNUT_00010147, WALNUT_00011810, WALNUT_00020917, WALNUT_00001761, WALNUT_00012722, WALNUT_00018439, WALNUT_00013758, WALNUT_00027176, WALNUT_00011015, WALNUT_00008938, WALNUT_00026818, WALNUT_00030172, WALNUT_00030059, WALNUT_00030677, WALNUT_00027070, WALNUT_00008143, WALNUT_00010689, WALNUT_00019287, WALNUT_00002184, WALNUT_00026666, WALNUT_00032367, WALNUT_00001735, WALNUT_00013963, WALNUT_00001944, WALNUT_00031196,
WALNUT_00020626, WALNUT_00000303, WALNUT_00011266, WALNUT_00008038, WALNUT_00024623, WALNUT_00006361, WALNUT_00013808, WALNUT_00001178, WALNUT_00006000, WALNUT_00006998, WALNUT_00008409, WALNUT_00009161, WALNUT_00020145, WALNUT_00032343, WALNUT_00001270, WALNUT_00014972, WALNUT_00021765, WALNUT_00030406, WALNUT_00015634, WALNUT_00009380, WALNUT_00024581, WALNUT_00019734, WALNUT_00002000, WALNUT_00016705, WALNUT_00001573,
WALNUT_00013083, WALNUT_00008431, WALNUT_00002448, WALNUT_00029351, WALNUT_00024856, WALNUT_00007510, WALNUT_00032130, WALNUT_00018870, WALNUT_00007275, WALNUT_00021957, WALNUT_00020253, WALNUT_00004867, WALNUT_00015814, WALNUT_00016263, WALNUT_00007137, WALNUT_00013713, WALNUT_00007413, WALNUT_00016260, WALNUT_00001002, WALNUT_00005409, WALNUT_00004597, WALNUT_00007843, WALNUT_00011287, WALNUT_00010565, WALNUT_00002083,
WALNUT_00020198, WALNUT_00023952, WALNUT_00028512, WALNUT_00031796, WALNUT_00007260, WALNUT_00027442, WALNUT_00007733, WALNUT_00000255, WALNUT_00004311, WALNUT_00030051, WALNUT_00020623, WALNUT_00006655, WALNUT_00001523, WALNUT_00005856, WALNUT_00003374, WALNUT_00012834, WALNUT_00007735, WALNUT_00022325, WALNUT_00017566, WALNUT_00010597, WALNUT_00007236, WALNUT_00000465, WALNUT_00012070, WALNUT_00027046, WALNUT_00030170,
WALNUT_00016288, WALNUT_00030830, WALNUT_00012306, WALNUT_00000538, WALNUT_00012242, WALNUT_00017604, WALNUT_00028017, WALNUT_00000187, WALNUT_00027900, WALNUT_00022824, WALNUT_00027576, WALNUT_00001202, WALNUT_00019579, WALNUT_00022539, WALNUT_00019392, WALNUT_00028136, WALNUT_00025448, WALNUT_00007056, WALNUT_00020369, WALNUT_00028313, WALNUT_00000230, WALNUT_00030423, WALNUT_00019055, WALNUT_00016950, WALNUT_00014125,
WALNUT_00019670, WALNUT_00015143, WALNUT_00025672, WALNUT_00011143, WALNUT_00021504, WALNUT_00009408, WALNUT_00028967, WALNUT_00027295, WALNUT_00002717, WALNUT_00008035, WALNUT_00023762, WALNUT_00016789, WALNUT_00014494, WALNUT_00019024, WALNUT_00019830, WALNUT_00017883, WALNUT_00009555, WALNUT_00021365, WALNUT_00018903, WALNUT_00022559, WALNUT_00027477, WALNUT_00031600, WALNUT_00008296, WALNUT_00006305, WALNUT_00005095,
WALNUT_00014140, WALNUT_00024103, WALNUT_00006318, WALNUT_00026222, WALNUT_00002225, WALNUT_00027282, WALNUT_00012512, WALNUT_00028669, WALNUT_00030919, WALNUT_00003832, WALNUT_00021470, WALNUT_00026701, WALNUT_00024940, WALNUT_00011942, WALNUT_00009336, WALNUT_00012825, WALNUT_00020269, WALNUT_00001191, WALNUT_00012580, WALNUT_00006573, WALNUT_00000434, WALNUT_00010726, WALNUT_00012035, WALNUT_00019428, WALNUT_00006969,
WALNUT_00025144, WALNUT_00013157, WALNUT_00021791, WALNUT_00026295, WALNUT_00011144, WALNUT_00013148, WALNUT_00010288, WALNUT_00018771, WALNUT_00020277, WALNUT_00022944, WALNUT_00022145, WALNUT_00001535, WALNUT_00016414, WALNUT_00010504, WALNUT_00008277, WALNUT_00028459, WALNUT_00015455, WALNUT_00017975, WALNUT_00003328, WALNUT_00017300, WALNUT_00026291, WALNUT_00028507, WALNUT_00012151, WALNUT_00027705, WALNUT_00009682,
WALNUT_00026122, WALNUT_00021839, WALNUT_00002512, WALNUT_00029460, WALNUT_00016841, WALNUT_00015427, WALNUT_00001853, WALNUT_00023114, WALNUT_00013627, WALNUT_00005094, WALNUT_00016946, WALNUT_00000799, WALNUT_00006019, WALNUT_00001188, WALNUT_00008334, WALNUT_00015823, WALNUT_00025305, WALNUT_00017542, WALNUT_00024958, WALNUT_00010401, WALNUT_00031823, WALNUT_00030944, WALNUT_00006149, WALNUT_00002047, WALNUT_00007153,
WALNUT_00025433, WALNUT_00015184, WALNUT_00007029, WALNUT_00029508, WALNUT_00029961, WALNUT_00002368, WALNUT_00006544, WALNUT_00020930, WALNUT_00012062, WALNUT_00024476, WALNUT_00004138, WALNUT_00023211, WALNUT_00028244, WALNUT_00017315, WALNUT_00000455, WALNUT_00024167, WALNUT_00010851, WALNUT_00004250, WALNUT_00001897, WALNUT_00001441, WALNUT_00011474, WALNUT_00017777, WALNUT_00000656, WALNUT_00000148, WALNUT_00024742,
WALNUT_00003214, WALNUT_00010196, WALNUT_00019083, WALNUT_00019826, WALNUT_00005374, WALNUT_00013684, WALNUT_00020505, WALNUT_00018046, WALNUT_00029666, WALNUT_00006278, WALNUT_00014364, WALNUT_00019283, WALNUT_00006357, WALNUT_00028112, WALNUT_00002114, WALNUT_00017461, WALNUT_00016519, WALNUT_00030838, WALNUT_00012668, WALNUT_00009487, WALNUT_00009179, WALNUT_00003027, WALNUT_00022455, WALNUT_00008831, WALNUT_00015894,
WALNUT_00028809, WALNUT_00012211, WALNUT_00005865, WALNUT_00020228, WALNUT_00030667, WALNUT_00026775, WALNUT_00028847, WALNUT_00011528, WALNUT_00004937, WALNUT_00000190, WALNUT_00015996, WALNUT_00019269, WALNUT_00001632, WALNUT_00019942, WALNUT_00014710, WALNUT_00012001, WALNUT_00027897, WALNUT_00016968, WALNUT_00005649, WALNUT_00017843, WALNUT_00009722, WALNUT_00027347, WALNUT_00015893, WALNUT_00003922, WALNUT_00010929,
WALNUT_00001399, WALNUT_00003325, WALNUT_00012334, WALNUT_00010822, WALNUT_00006343, WALNUT_00025420, WALNUT_00019715, WALNUT_00015888, WALNUT_00009009, WALNUT_00007498, WALNUT_00012671, WALNUT_00018473, WALNUT_00020915, WALNUT_00000996, WALNUT_00025104, WALNUT_00001753, WALNUT_00015118, WALNUT_00022129, WALNUT_00014718, WALNUT_00015242, WALNUT_00025660, WALNUT_00010693, WALNUT_00029251, WALNUT_00015295, WALNUT_00019232,
WALNUT_00000057, WALNUT_00019952, WALNUT_00029377, WALNUT_00005194, WALNUT_00011651, WALNUT_00029367, WALNUT_00007829, WALNUT_00025715, WALNUT_00008446, WALNUT_00020557, WALNUT_00007476, WALNUT_00024562, WALNUT_00018428, WALNUT_00006666, WALNUT_00006961, WALNUT_00021887, WALNUT_00012179, WALNUT_00011234, WALNUT_00017557, WALNUT_00022599, WALNUT_00028685, WALNUT_00018033, WALNUT_00007717, WALNUT_00002773, WALNUT_00027569,
WALNUT_00007857, WALNUT_00019113, WALNUT_00026407, WALNUT_00014897, WALNUT_00031222, WALNUT_00015244, WALNUT_00031258, WALNUT_00028396, WALNUT_00014197, WALNUT_00019821, WALNUT_00026071, WALNUT_00000878, WALNUT_00017739, WALNUT_00018342, WALNUT_00022580, WALNUT_00023528, WALNUT_00022854, WALNUT_00016016, WALNUT_00022140, WALNUT_00030496, WALNUT_00024559, WALNUT_00012952, WALNUT_00007714, WALNUT_00010852, WALNUT_00004817,
WALNUT_00013501, WALNUT_00028635, WALNUT_00004305, WALNUT_00021762, WALNUT_00026014, WALNUT_00008149, WALNUT_00025843, WALNUT_00000798, WALNUT_00024770, WALNUT_00008329, WALNUT_00001860, WALNUT_00004028, WALNUT_00008470, WALNUT_00031393, WALNUT_00013983, WALNUT_00028252, WALNUT_00018751, WALNUT_00010646, WALNUT_00028671, WALNUT_00001489, WALNUT_00005687, WALNUT_00014525, WALNUT_00001510, WALNUT_00016666, WALNUT_00021017,
WALNUT_00023671, WALNUT_00024342, WALNUT_00007786, WALNUT_00030483, WALNUT_00020274, WALNUT_00001344, WALNUT_00027664, WALNUT_00008066, WALNUT_00006464, WALNUT_00012256, WALNUT_00026012, WALNUT_00000203, WALNUT_00001799, WALNUT_00006810, WALNUT_00019186, WALNUT_00026070, WALNUT_00009970, WALNUT_00005701, WALNUT_00011132, WALNUT_00013573, WALNUT_00007482, WALNUT_00009650, WALNUT_00004945, WALNUT_00019192, WALNUT_00017075,
WALNUT_00029611, WALNUT_00010807, WALNUT_00000083, WALNUT_00011805, WALNUT_00000554, WALNUT_00000346, WALNUT_00017567, WALNUT_00002678, WALNUT_00007666, WALNUT_00012222, WALNUT_00011401, WALNUT_00025501, WALNUT_00016158, WALNUT_00029170, WALNUT_00011581, WALNUT_00015899, WALNUT_00015131, WALNUT_00025417, WALNUT_00025423, WALNUT_00013100, WALNUT_00011088, WALNUT_00023497, WALNUT_00015688, WALNUT_00025545, WALNUT_00013485,
WALNUT_00007590, WALNUT_00000599, WALNUT_00007502, WALNUT_00004194, WALNUT_00017036, WALNUT_00006637, WALNUT_00013761, WALNUT_00024889, WALNUT_00013775, WALNUT_00021596, WALNUT_00009823, WALNUT_00002452, WALNUT_00010468, WALNUT_00014926, WALNUT_00004546, WALNUT_00021554, WALNUT_00019874, WALNUT_00009907, WALNUT_00029825, WALNUT_00018166, WALNUT_00003023, WALNUT_00002613, WALNUT_00013426, WALNUT_00008172, WALNUT_00006068,
WALNUT_00010449, WALNUT_00025862, WALNUT_00023376, WALNUT_00003976, WALNUT_00028079, WALNUT_00012696, WALNUT_00025358, WALNUT_00004984, WALNUT_00002392, WALNUT_00017742, WALNUT_00013868, WALNUT_00023085, WALNUT_00011224, WALNUT_00029287, WALNUT_00005716, WALNUT_00026721, WALNUT_00018147, WALNUT_00010376, WALNUT_00012567, WALNUT_00008042, WALNUT_00031747, WALNUT_00008523, WALNUT_00010438, WALNUT_00012406, WALNUT_00002109,
WALNUT_00007646, WALNUT_00029511, WALNUT_00001483, WALNUT_00000132, WALNUT_00010505, WALNUT_00002850, WALNUT_00006660, WALNUT_00002043, WALNUT_00006631, WALNUT_00008323, WALNUT_00032005, WALNUT_00011767, WALNUT_00028802, WALNUT_00003376, WALNUT_00016795, WALNUT_00028610, WALNUT_00002779, WALNUT_00012935, WALNUT_00016110, WALNUT_00009815, WALNUT_00007761, WALNUT_00009693, WALNUT_00025980, WALNUT_00015386, WALNUT_00031062,
WALNUT_00020167, WALNUT_00001522, WALNUT_00028154, WALNUT_00021112, WALNUT_00005711, WALNUT_00009821, WALNUT_00024225, WALNUT_00029401, WALNUT_00001308, WALNUT_00000747, WALNUT_00021643, WALNUT_00025807, WALNUT_00015616, WALNUT_00019302, WALNUT_00015442, WALNUT_00017199, WALNUT_00007224, WALNUT_00031363, WALNUT_00007917, WALNUT_00009905, WALNUT_00025817, WALNUT_00002910, WALNUT_00013334, WALNUT_00016452, WALNUT_00023922,
WALNUT_00006189, WALNUT_00007992, WALNUT_00001839, WALNUT_00026390, WALNUT_00026062, WALNUT_00003537, WALNUT_00007707, WALNUT_00018375, WALNUT_00023976, WALNUT_00012018, WALNUT_00005242, WALNUT_00000307, WALNUT_00001260, WALNUT_00012969, WALNUT_00016377, WALNUT_00008578, WALNUT_00004202, WALNUT_00027062, WALNUT_00018249, WALNUT_00029082, WALNUT_00005657, WALNUT_00007975, WALNUT_00005707, WALNUT_00016824, WALNUT_00019498,
WALNUT_00024938, WALNUT_00016353, WALNUT_00013112, WALNUT_00014613, WALNUT_00022828, WALNUT_00011524, WALNUT_00021055, WALNUT_00024899, WALNUT_00017763, WALNUT_00017533, WALNUT_00002521, WALNUT_00000403, WALNUT_00025408, WALNUT_00007651, WALNUT_00020304, WALNUT_00031482, WALNUT_00005523, WALNUT_00013885, WALNUT_00014857, WALNUT_00028988, WALNUT_00017069, WALNUT_00010199, WALNUT_00009364, WALNUT_00013521, WALNUT_00027930,
WALNUT_00002959, WALNUT_00018142, WALNUT_00025581, WALNUT_00004987, WALNUT_00021538, WALNUT_00028972, WALNUT_00005558, WALNUT_00016781, WALNUT_00015470, WALNUT_00007296, WALNUT_00006977, WALNUT_00030111, WALNUT_00027060, WALNUT_00011718, WALNUT_00005664, WALNUT_00016321, WALNUT_00009859, WALNUT_00019003, WALNUT_00015600, WALNUT_00021805, WALNUT_00023863, WALNUT_00023088, WALNUT_00005588, WALNUT_00015898, WALNUT_00016468,
WALNUT_00012939, WALNUT_00009068, WALNUT_00029740, WALNUT_00001786, WALNUT_00029512, WALNUT_00003737, WALNUT_00007888, WALNUT_00025812, WALNUT_00008511, WALNUT_00021353, WALNUT_00009745, WALNUT_00014361, WALNUT_00012203, WALNUT_00024577, WALNUT_00024269, WALNUT_00005402, WALNUT_00006942, WALNUT_00024060, WALNUT_00027755, WALNUT_00005849, WALNUT_00031730, WALNUT_00026835, WALNUT_00029388, WALNUT_00011298, WALNUT_00011357,
WALNUT_00007928, WALNUT_00009210, WALNUT_00004160, WALNUT_00029013, WALNUT_00022938, WALNUT_00006923, WALNUT_00029416, WALNUT_00020431, WALNUT_00017193, WALNUT_00015778, WALNUT_00021240, WALNUT_00008836, WALNUT_00022796, WALNUT_00006046, WALNUT_00022735, WALNUT_00005135, WALNUT_00009793, WALNUT_00021989, WALNUT_00013743, WALNUT_00015968, WALNUT_00029525, WALNUT_00008391, WALNUT_00005699, WALNUT_00003602, WALNUT_00020647,
WALNUT_00032281, WALNUT_00030697, WALNUT_00007740, WALNUT_00030845, WALNUT_00021922, WALNUT_00015378, WALNUT_00014921, WALNUT_00006140, WALNUT_00004222, WALNUT_00010868, WALNUT_00001327, WALNUT_00027478, WALNUT_00004145, WALNUT_00025471, WALNUT_00017077, WALNUT_00004175, WALNUT_00031257, WALNUT_00029515, WALNUT_00026509, WALNUT_00030521, WALNUT_00020665, WALNUT_00006460, WALNUT_00021640, WALNUT_00026098, WALNUT_00009182,
WALNUT_00012137, WALNUT_00017807, WALNUT_00001605, WALNUT_00016843, WALNUT_00020212, WALNUT_00020486, WALNUT_00017932, WALNUT_00000553, WALNUT_00001233, WALNUT_00029154, WALNUT_00000975, WALNUT_00030723, WALNUT_00000945, WALNUT_00025675, WALNUT_00022558, WALNUT_00006710, WALNUT_00005993, WALNUT_00003912, WALNUT_00029652, WALNUT_00014139, WALNUT_00029509, WALNUT_00021629, WALNUT_00015665, WALNUT_00027863, WALNUT_00019499,
WALNUT_00025932, WALNUT_00017219, WALNUT_00025946, WALNUT_00003429, WALNUT_00015444, WALNUT_00006884, WALNUT_00000492, WALNUT_00016020, WALNUT_00020261, WALNUT_00008259, WALNUT_00019808, WALNUT_00021906, WALNUT_00013796, WALNUT_00000688, WALNUT_00029863, WALNUT_00006947, WALNUT_00016528, WALNUT_00025941, WALNUT_00003756, WALNUT_00012019, WALNUT_00028089, WALNUT_00031034, WALNUT_00014865, WALNUT_00004739, WALNUT_00015735,
WALNUT_00023260, WALNUT_00009936, WALNUT_00020627, WALNUT_00020517, WALNUT_00009708, WALNUT_00004954, WALNUT_00000312, WALNUT_00013282, WALNUT_00013394, WALNUT_00006044, WALNUT_00006720, WALNUT_00015972, WALNUT_00022897, WALNUT_00001995, WALNUT_00014468, WALNUT_00022968, WALNUT_00032053, WALNUT_00019208, WALNUT_00019182, WALNUT_00027903, WALNUT_00024547, WALNUT_00024814, WALNUT_00001676, WALNUT_00004052, WALNUT_00017645,
WALNUT_00014637, WALNUT_00021933, WALNUT_00021711, WALNUT_00022844, WALNUT_00012086, WALNUT_00003152, WALNUT_00022996, WALNUT_00021997, WALNUT_00007215, WALNUT_00015947, WALNUT_00027245, WALNUT_00023507, WALNUT_00025017, WALNUT_00021584, WALNUT_00017948, WALNUT_00012308, WALNUT_00001827, WALNUT_00027777, WALNUT_00000228, WALNUT_00028494, WALNUT_00028697, WALNUT_00017473, WALNUT_00027316
